MapMan bin: protein > aa activation > pseudouridylate synthase
Species: Chlamydomonas reinhardtii
Database: MapMan bin assignment (MapMan 3, JGI v5.5)
Identifier: 29.1.30
Parent bin: protein > aa activation

Genes assigned to this bin (7):
- CHLRE_02g086076v5 (uncharacterized protein)
- CHLRE_11g474850v5 (uncharacterized protein)
- CHLRE_16g689100v5 (uncharacterized protein)
- CHLRE_03g152950v5 (uncharacterized protein)
- CHLRE_02g086050v5 (uncharacterized protein)
- CHLRE_01g021900v5 (uncharacterized protein)
- CHLRE_13g591501v5 (uncharacterized protein)
